Pathway: RIG-I-like receptor signaling pathway - Oryctolagus cuniculus (rabbit)
KEGG pathway ocu04622
Organism: Oryctolagus cuniculus (rabbit) (Eukaryotes > Animals > Mammals > Lagomorpha)
Projected from a reference pathway through KEGG orthologs, so not all of it need apply to this organism.
Class: Organismal Systems > Immune system

Specific families of pattern recognition receptors are responsible for detecting viral pathogens and generating innate immune responses. Non-self RNA appearing in a cell as a result of intracellular viral replication is recognized by a family of cytosolic RNA helicases termed RIG-I-like receptors (RLRs). The RLR proteins include RIG-I, MDA5, and LGP2 and are expressed in both immune and nonimmune cells. Upon recognition of viral nucleic acids, RLRs recruit specific intracellular adaptor proteins to initiate signaling pathways that lead to the synthesis of type I interferon and other inflammatory cytokines, which are important for eliminating viruses.

Interactions and regulation (reference wiring, genes placed by orthology):
  TRIM25 activates RIGI by ubiquitination.
  RIGI activates MAVS.
  MAVS binds TRAF3, TRADD and TRAF6.
  TRADD binds TRAF3, TANK and RIPK1.
  TRAF3 binds TANK.
  TRAF6 activates MAP3K1.
  MAP3K1 indirectly activates NFKB1/RELA, MAPK8/MAPK9/MAPK10 and MAPK12 group (MAPK12, MAPK11, MAPK13, MAPK14).
  NFKB1/RELA induces expression of 100353390 [IFNA] group (100353390 [IFNA], 100355669 [IFNA], 100355912 [IFNA], 100357708 [IFNA], 100354654 [IFNA], 100356419 [IFNA], 100357194 [IFNA], 100356678 [IFNA]), IFNB1, 100353137 [IFNW] group (100353137 [IFNW], 100353640 [IFNW], 100353888 [IFNW], 100354910 [IFNW], 100355421 [IFNW], 100358223 [IFNW], 100354397 [IFNW], 100357452 [IFNW]), IFNE, IFNK, CXCL8, TNF, IL12A/IL12B and CXCL10.
  CYLD/127487650 [CYLD] inhibits RIGI.
  RNF125 inhibits RIGI by ubiquitination.
  The complex of ATG5 + ATG12/100346703 [ATG12] binds RIGI and MAVS.
  STING1 binds MAVS.
  SIKE1 inhibits IKBKE.
  DDX3X binds TBK1.
  PIN1 binds IRF3.
  IRF3 induces expression of 100353390 [IFNA] group, IFNB1, 100353137 [IFNW] group, IFNE and IFNK.
  ADAR inhibits RNA.
  DHX58 inhibits RIGI.
  DHX58 activates IFIH1.
  IFIH1 activates MAVS.
  TKFC inhibits IFIH1.
  RNF125 inhibits IFIH1 by ubiquitination.
  ZNFX1 activates MAVS.
  NLRX1 inhibits MAVS.
  OTUD5 inhibits TRAF3.
  The complex of TANK + AZI2 + TBKBP1 activates IKBKG.
  The complex of IKBKE + TBK1 + IKBKG activates IRF3 by phosphorylation.
  MAP3K7 indirectly activates NFKB1/RELA and MAPK12 group.
  The complex of CASP8 + CASP10 indirectly activates the complex of CHUK + IKBKB + IKBKG.
  IKBKB phosphorylates NFKBIB/NFKBIA.
  NFKBIB/NFKBIA dissociates from NFKB1/RELA.

Genes:
  RIGI (100347707): DExD/H-box helicase 58 [K12646; EC 5.6.2.6]
  IFIH1 (100343560): interferon-induced helicase C domain-containing protein 1 [K12647; EC 5.6.2.6]
  ZNFX1 (100350695): NFX1-type zinc finger-containing protein 1 [K27391]
  MAVS (100356540): mitochondrial antiviral-signaling protein [K12648]
  DHX58 (100347525): ATP-dependent RNA helicase DHX58 [K12649; EC 5.6.2.6]
  TRAF3 (100359083): TNF receptor associated factor 3 [K03174]
  TANK (100339142): TRAF family member-associated NF-kappa-B activator [K12650]
  AZI2 (100342816): 5-azacytidine-induced protein 2 isoform X1 [K12651]
  TBKBP1 (100350523): TANK-binding kinase 1-binding protein 1 [K12652]
  IKBKG (100328905): inhibitor of nuclear factor kappa [K07210]
  TBK1 (100358771): TANK binding kinase 1 [K05410; EC 2.7.11.10]
  IKBKE (100354455): inhibitor of nuclear factor kappa-B kinase subunit epsilon isoform X1 [K07211; EC 2.7.11.10]
  IRF3 (103346571): interferon regulatory factor 3 isoform X1 [K05411]
  100353390: interferon alpha-21-like [K05414]
  100355669: interferon alpha-21-like [K05414]
  100355912: interferon alpha-5-like [K05414]
  100357708: interferon alpha-21-like [K05414]
  100354654: interferon alpha-21-like [K05414]
  100356419: interferon alpha-14-like [K05414]
  100357194: interferon alpha-21-like [K05414]
  100356678: interferon alpha-1/13-like [K05414]
  IFNB1 (100342931): interferon beta 1 [K05415]
  100353137: interferon omega-1-like [K05440]
  100353640: interferon omega-1-like [K05440]
  100353888: interferon omega-1-like [K05440]
  100354910: interferon omega-1-like [K05440]
  100355421: interferon omega-1-like [K05440]
  100358223: interferon omega-1-like [K05440]
  100354397: interferon omega-1-like [K05440]
  100357452: interferon omega-1-like [K05440]
  IFNE (100341910): interferon epsilon [K05442]
  IFNK (100348954): interferon kappa [K05441]
  TRADD (100337888): TNFRSF1A associated via death domain [K03171]
  RIPK1 (100352965): receptor interacting serine/threonine kinase 1 [K02861; EC 2.7.11.1]
  CASP8 (100348477): caspase 8 [K04398; EC 3.4.22.61]
  CASP10 (100101580): caspase 10 [K04400; EC 3.4.22.63]
  CHUK (100355888): conserved helix-loop-helix ubiquitous kinase [K04467; EC 2.7.11.10]
  IKBKB (100356401): inhibitor of nuclear factor kappa [K07209; EC 2.7.11.10]
  NFKBIB (100359283): NF-kappa-B inhibitor beta isoform X2 [K02581]
  NFKBIA (100357341): NFKB inhibitor alpha [K04734]
  NFKB1 (100349426): nuclear factor kappa [K02580]
  RELA (127485184): transcription factor p65 isoform X1 [K04735]
  MAP3K7 (100343571): mitogen-activated protein kinase kinase kinase 7 [K04427; EC 2.7.11.25]
  TRAF6 (100343190): TNF receptor associated factor 6 [K03175; EC 2.3.2.27]
  MAP3K1 (100348484): mitogen-activated protein kinase kinase kinase 1 [K04416; EC 2.7.11.25]
  MAPK8 (100346929): mitogen-activated protein kinase 8 [K04440; EC 2.7.11.24]
  MAPK9 (100342664): mitogen-activated protein kinase 9 [K04440; EC 2.7.11.24]
  MAPK10 (100337999): mitogen-activated protein kinase 10 [K04440; EC 2.7.11.24]
  MAPK12 (100350614): mitogen-activated protein kinase 12 [K04441; EC 2.7.11.24]
  MAPK11 (103346035): mitogen-activated protein kinase 11 [K04441; EC 2.7.11.24]
  MAPK13 (100344161): mitogen-activated protein kinase 13 [K04441; EC 2.7.11.24]
  MAPK14 (100341695): mitogen-activated protein kinase 14 [K04441; EC 2.7.11.24]
  CXCL8 (100009129): C-X-C motif chemokine ligand 8 [K10030]
  TNF (100009088): tumor necrosis factor [K03156]
  IL12A (100349007): interleukin 12A [K05406]
  IL12B (100354852): interleukin 12B [K05425]
  CXCL10 (100353112): C-X-C motif chemokine ligand 10 [K12671]
  ADAR (100346984): double-stranded RNA-specific adenosine deaminase isoform X2 [K12968; EC 3.5.4.37]
  TRIM25 (100343500): tripartite motif containing 25 [K10652; EC 2.3.2.27]
  CYLD (100354572): CYLD lysine 63 deubiquitinase [K08601; EC 3.4.19.12]
  127487650: LOW QUALITY PROTEIN: ubiquitin carboxyl-terminal hydrolase CYLD-like [K08601; EC 3.4.19.12]
  RNF125 (100349404): E3 ubiquitin-protein ligase RNF125 [K12170; EC 2.3.2.27]
  ATG5 (100342807): autophagy protein 5 isoform X2 [K08339]
  ATG12 (103347845): autophagy related 12 [K08336]
  100346703: ubiquitin-like protein ATG12 [K08336]
  NLRX1 (100341830): NLR family member X1 [K12653]
  STING1 (100349135): stimulator of interferon genes protein isoform X1 [K12654]
  OTUD5 (100346051): OTU domain-containing protein 5 isoform X2 [K12655; EC 3.4.19.12]
  SIKE1 (100343224): suppressor of IKBKE 1 isoform X1 [K12656]
  DDX3X (100348597): ATP-dependent RNA helicase DDX3X isoform X2 [K11594; EC 5.6.2.7]
  PIN1 (103345715): peptidylprolyl cis/trans isomerase, NIMA-interacting 1 [K09578; EC 5.2.1.8]
  TKFC (100344187): triokinase and FMN cyclase [K00863; EC 2.7.1.28, 2.7.1.29, 4.6.1.15]

Compounds on the reference map, across all species:
RNA

Related pathways:
  MAPK signaling pathway; Ubiquitin mediated proteolysis; Apoptosis; JAK-STAT signaling pathway

References:
  Yoneyama M et al. The RNA helicase RIG-I has an essential function in double-stranded RNA-induced innate antiviral responses. Nat Immunol 5:730-7 (2004) doi:10.1038/ni1087
  Takeuchi O and Akira S. MDA5/RIG-I and virus recognition. Curr Opin Immunol 20:17-22 (2008) doi:10.1016/j.coi.2008.01.002
  Yoneyama M and Fujita T. RNA recognition and signal transduction by RIG-I-like receptors. Immunol Rev 227:54-65 (2009) doi:10.1111/j.1600-065X.2008.00727.x
  Nakhaei P et al. RIG-I-like receptors: sensing and responding to RNA virus infection. Semin Immunol 21:215-22 (2009) doi:10.1016/j.smim.2009.05.001
  Moore CB and Ting JP. Regulation of mitochondrial antiviral signaling pathways. Immunity 28:735-9 (2008) doi:10.1016/j.immuni.2008.05.005
  Barral PM et al. Functions of the cytoplasmic RNA sensors RIG-I and MDA-5: key regulators of innate immunity. Pharmacol Ther 124:219-34 (2009) doi:10.1016/j.pharmthera.2009.06.012
  Schlee M et al. Approaching the RNA ligand for RIG-I? Immunol Rev 227:66-74 (2009) doi:10.1111/j.1600-065X.2008.00724.x
  Saito T and Gale M Jr. Differential recognition of double-stranded RNA by RIG-I-like receptors in antiviral immunity. J Exp Med 205:1523-7 (2008) doi:10.1084/jem.20081210
  Kawai T and Akira S. Toll-like receptor and RIG-I-like receptor signaling. Ann N Y Acad Sci 1143:1-20 (2008) doi:10.1196/annals.1443.020
  Michallet MC et al. TRADD protein is an essential component of the RIG-like helicase antiviral pathway. Immunity 28:651-61 (2008) doi:10.1016/j.immuni.2008.03.013
  Yoshida R et al. TRAF6 and MEKK1 play a pivotal role in the RIG-I-like helicase antiviral pathway. J Biol Chem 283:36211-20 (2008) doi:10.1074/jbc.M806576200
  Mikkelsen SS et al. RIG-I-mediated activation of p38 MAPK is essential for viral induction of interferon and activation of dendritic cells: dependence on TRAF2 and TAK1. J Biol Chem 284:10774-82 (2009) doi:10.1074/jbc.M807272200
  Liu G and Gack MU. Distinct and Orchestrated Functions of RNA Sensors in Innate Immunity. Immunity 53:26-42 (2020) doi:10.1016/j.immuni.2020.03.017
